Lysosome - Abrus precatorius (Indian licorice)
KEGG pathway aprc04142
Organism: Abrus precatorius (Indian licorice) (Eukaryotes > Plants > Eudicots > Pea family)
The steps and any description are KEGG's general ones. This genome's genes are matched to them by orthology.
Class: Cellular Processes > Transport and catabolism

[Genes]
  113853610: V-type proton ATPase subunit a1 isoform X1 [K02154]
  113857652: V-type proton ATPase subunit a1-like [K02154]
  113865653: V-type proton ATPase subunit a3-like isoform X1 [K02154]
  113865885: V-type proton ATPase subunit a3-like isoform X1 [K02154]
  113866297: V-type proton ATPase subunit a3-like [K02154]
  113866331: V-type proton ATPase subunit a2-like [K02154]
  113861585: V-type proton ATPase subunit d2 isoform X1 [K02146]
  113858307: V-type proton ATPase subunit H [K02144]
  113846024: V-type proton ATPase 16 kDa proteolipid subunit-like isoform X1 [K02155]
  113857940: V-type proton ATPase 16 kDa proteolipid subunit [K02155]
  113864414: V-type proton ATPase 16 kDa proteolipid subunit-like [K02155]
  113864510: V-type proton ATPase 16 kDa proteolipid subunit [K02155]
  113869513: V-type proton ATPase 16 kDa proteolipid subunit-like [K02155]
  113847367: V-type proton ATPase subunit c''2 isoform X1 [K03661]
  113849054: uncharacterized protein LOC113849054 isoform X1 [K24155]
  113855028: uncharacterized protein LOC113855028 isoform X1 [K24738]
  113861211: cathepsin B-like protease 2 [K01363; EC 3.4.22.1]
  113846930: cysteine proteinase 15A-like [K01373; EC 3.4.22.41]
  113864463: cysteine proteinase 15A-like [K01373; EC 3.4.22.41]
  113864660: cysteine protease RD19A-like [K01373; EC 3.4.22.41]
  113873068: probable cysteine protease RD19D [K01373; EC 3.4.22.41]
  113846206: thiol protease aleurain-like isoform X1 [K01366; EC 3.4.22.16]
  113862658: thiol protease aleurain-like isoform X1 [K01366; EC 3.4.22.16]
  113849561: legumain [K01369; EC 3.4.22.34]
  113859483: vacuolar-processing enzyme delta-isozyme-like [K01369; EC 3.4.22.34]
  113863937: vacuolar-processing enzyme-like [K01369; EC 3.4.22.34]
  113865927: vacuolar-processing enzyme-like isoform X1 [K01369; EC 3.4.22.34]
  113874911: vacuolar-processing enzyme-like isoform X1 [K01369; EC 3.4.22.34]
  113854216: beta-galactosidase 17 isoform X1 [K12309; EC 3.2.1.23]
  113852478: alpha-N-acetylglucosaminidase-like [K01205; EC 3.2.1.50]
  113853730: alpha-N-acetylglucosaminidase isoform X1 [K01205; EC 3.2.1.50]
  113855249: alpha-L-fucosidase 1 isoform X1 [K01206; EC 3.2.1.51]
  113873773: alpha-L-fucosidase 1-like [K01206; EC 3.2.1.51]
  113854558: beta-hexosaminidase 2-like [K12373; EC 3.2.1.52]
  113856167: beta-hexosaminidase 2 [K12373; EC 3.2.1.52]
  113861412: beta-hexosaminidase 1-like [K12373; EC 3.2.1.52]
  113872928: beta-hexosaminidase 1-like [K12373; EC 3.2.1.52]
  113871308: triacylglycerol lipase 1 [K01052; EC 3.1.1.13]
  113853623: purple acid phosphatase 3-like [K14379; EC 3.1.3.2]
  113853624: purple acid phosphatase 17-like isoform X1 [K14379; EC 3.1.3.2]
  113854958: purple acid phosphatase 8-like [K14379; EC 3.1.3.2]
  113854959: purple acid phosphatase 3-like [K14379; EC 3.1.3.2]
  113854960: purple acid phosphatase 8-like isoform X1 [K14379; EC 3.1.3.2]
  113869234: purple acid phosphatase 17-like [K14379; EC 3.1.3.2]
  113854582: probable isoaspartyl peptidase/L-asparaginase 3 isoform X1 [K01444; EC 3.5.1.26]
  113858241: proactivator polypeptide-like 1 [K12382]
  113861863: proactivator polypeptide-like 1 [K12382]
  113861864: proactivator polypeptide-like 1 [K12382]
  113868617: palmitoyl-protein thioesterase 1-like isoform X1 [K01074; EC 3.1.2.22]
  113845966: NPC intracellular cholesterol transporter 1 isoform X1 [K12385]
  113865998: NPC intracellular cholesterol transporter 1-like isoform X1 [K12385]
  113862757: cystinosin homolog isoform X1 [K12386]
  113863439: cystinosin homolog isoform X1 [K12386]
  113867889: cystinosin homolog isoform X1 [K12386]
  113868010: cystinosin homolog [K12386]
  113851089: metal transporter Nramp2-like [K21398]
  113853998: metal transporter Nramp6-like isoform X1 [K21398]
  113857185: metal transporter Nramp6-like [K21398]
  113857581: metal transporter Nramp3-like [K21398]
  113865058: metal transporter Nramp2-like [K21398]
  113867378: metal transporter Nramp5-like [K21398]
  113868552: metal transporter Nramp3 isoform X1 [K21398]
  113846596: clathrin heavy chain 2 [K04646]
  113848553: clathrin heavy chain 1-like [K04646]
  113849056: clathrin heavy chain 2-like [K04646]
  113851623: clathrin heavy chain 1 [K04646]
  113869987: AP-1 complex subunit gamma-2-like [K12391]
  113868848: beta-adaptin-like protein
